Organism: Corynebacterium haematomassiliense. Proteins placed by automatic annotation (unreviewed entries).

Sub-pathway: UDP-N-acetyl-alpha-D-glucosamine from N-acetyl-alpha-D-glucosamine 1-phosphate
Step 1 of 1: UDP-N-acetylglucosamine diphosphorylase (EC 2.7.7.23); glucosamine-1-phosphate N-acetyltransferase (EC 2.3.1.157). Genes: glmU (H0193_00495, A0A7W2E959)
  N-acetyl-alpha-D-glucosamine 1-phosphate + UTP + H(+) = UDP-N-acetyl-alpha-D-glucosamine + diphosphate [RHEA:13509]
  alpha-D-glucosamine 1-phosphate + acetyl-CoA = N-acetyl-alpha-D-glucosamine 1-phosphate + CoA + H(+) [RHEA:13725]

Pathway: UDP-N-acetyl-alpha-D-glucosamine biosynthesis (nucleotide-sugar biosynthesis) in Corynebacterium haematomassiliense.
